# Degradation of flavonoids - Pseudactinotalea sp. HY158
KEGG pathway psei00946
Organism: Pseudactinotalea sp. HY158 (Prokaryotes > Bacteria > Actinomycetota > Pseudactinotalea)
Derived from the reference map by orthology, which does not show that the pathway is active here.
Class: Metabolism > Biosynthesis of other secondary metabolites

## Reactions
  Daidzin => Daidzein. Daidzin + H2O <=> Daidzein + beta-D-Glucose (R13051, EC 3.2.1.21). Catalysed by beta-glucosidase: GCE65_08370; beta-glucosidase: GCE65_07745.
  Genistin => Genistein. Genistin + H2O <=> Genistein + beta-D-Glucose (R13052, EC 3.2.1.21). Catalysed by beta-glucosidase: GCE65_08370; beta-glucosidase: GCE65_07745.
  Isoquercitrin => Quercetin. Isoquercitrin + H2O <=> Quercetin + beta-D-Glucose (R13065, EC 3.2.1.21). Catalysed by beta-glucosidase: GCE65_08370; beta-glucosidase: GCE65_07745.
  Naringenin 7-O-beta-D-glucoside => Naringenin. Naringenin 7-O-beta-D-glucoside + H2O <=> Naringenin + beta-D-Glucose (R13081, EC 3.2.1.21). Catalysed by beta-glucosidase: GCE65_08370; beta-glucosidase: GCE65_07745.
